Membrane Lipid Metabolism in Corynebacterium epidermidicanis DSM 45586
Subsystem of EMBL GEMs Corynebacterium epidermidicanis DSM 45586, a genome-scale metabolic model of Corynebacterium epidermidicanis DSM 45586. It holds 36 reactions and 13 genes.
The model file names no subsystems; reactions are grouped by the subsystem or pathway that their identifiers have in BiGG, VMH, KEGG or MetaCyc, so a group may be only a fragment of its pathway.

1. Acetyl-CoA acyltransferase (hexadecanoyl-CoA), (r) (ACACT8r)
   3-Oxooctadecanoyl-CoA + Coenzyme A <=> Acetyl-CoA + Palmitoyl-CoA (n-C16:0CoA)  (cytosol)

2. Acetyl-CoA C-acetyltransferase (ACACT1r), EC 2.3.1.9
   2 Acetyl-CoA <=> Acetoacetyl-CoA + Coenzyme A  (cytosol)
   Genes: WP_047241012.1 or WP_047241134.1

3. 3-hydroxyacyl-CoA dehydrogenase (acetoacetyl-CoA) (HACD1), EC 1.1.1.35
   Acetoacetyl-CoA + H+ + Nicotinamide adenine dinucleotide - reduced <=> (S)-3-Hydroxybutanoyl-CoA + Nicotinamide adenine dinucleotide  (cytosol)
   Genes: WP_047241136.1

4. 3-hydroxyacyl-CoA dehydratase (3-hydroxybutanoyl-CoA) (ECOAH1), EC 4.2.1.55
   (S)-3-Hydroxybutanoyl-CoA <=> Crotonoyl-CoA + H2O  (cytosol)
   Genes: WP_047239792.1 or WP_047241010.1 or WP_047241135.1

5. Acyl-CoA dehydrogenase (butanoyl-CoA) (ACOAD1f), EC 1.3.99.3
   Butanoyl-CoA + Flavin adenine dinucleotide oxidized <=> Crotonoyl-CoA + Flavin adenine dinucleotide reduced  (cytosol)

6. 3-hydroxyacyl-CoA dehydrogenase (acetoacetyl-CoA) (HACD1i), EC 1.1.1.35
   (S)-3-Hydroxybutanoyl-CoA + Nicotinamide adenine dinucleotide => Acetoacetyl-CoA + H+ + Nicotinamide adenine dinucleotide - reduced  (cytosol)
   Genes: WP_047241006.1

7. Acetyl-CoA C-acyltransferase (octanoyl-CoA) (r) (ACACT4r), EC 2.3.1.9
   Acetyl-CoA + Octanoyl-CoA (n-C8:0CoA) <=> 3-Oxodecanoyl-CoA + Coenzyme A  (cytosol)

8. 3-hydroxyacyl-CoA dehydrogenase (3-oxodecanoyl-CoA) (HACD4), EC 1.1.1.35
   3-Oxodecanoyl-CoA + H+ + Nicotinamide adenine dinucleotide - reduced <=> (S)-3-Hydroxydecanoyl-CoA + Nicotinamide adenine dinucleotide  (cytosol)
   Genes: WP_047241136.1

9. 3-hydroxyacyl-CoA dehydratase (3-hydroxydecanoyl-CoA) (ECOAH4), EC 4.2.1.74
   (S)-3-Hydroxydecanoyl-CoA <=> Trans-Dec-2-enoyl-CoA + H2O  (cytosol)
   Genes: WP_047241010.1 or WP_047241133.1 or WP_047241135.1

10. 3-hydroxyacyl-CoA dehydrogenase (3-oxodecanoyl-CoA) (HACD4i), EC 1.1.1.35
   (S)-3-Hydroxydecanoyl-CoA + Nicotinamide adenine dinucleotide => 3-Oxodecanoyl-CoA + H+ + Nicotinamide adenine dinucleotide - reduced  (cytosol)
   Genes: WP_047241006.1

11. Acetyl-CoA carboxylase (ACCOAC), EC 6.4.1.2
   Acetyl-CoA + ATP + Bicarbonate => ADP + H+ + Malonyl-CoA + Phosphate  (cytosol)
   Genes: (WP_047239674.1 and WP_047239675.1) or (WP_047239675.1 and WP_047239789.1) or (WP_047239753.1 and WP_047239755.1)

12. Malonyl-CoA-ACP transacylase (MCOATA), EC 2.3.1.86
   Acyl carrier protein + Malonyl-CoA <=> Coenzyme A + Malonyl-[acyl-carrier protein]  (cytosol)

13. Acyl-CoA dehydrogenase (hexanoyl-CoA) (ACOAD2f), EC 1.3.99.3
   Flavin adenine dinucleotide oxidized + Hexanoyl-CoA (n-C6:0CoA) <=> Flavin adenine dinucleotide reduced + Trans-Hex-2-enoyl-CoA  (cytosol)

14. 3-hydroxyacyl-CoA dehydratase (3-hydroxyhexanoyl-CoA) (ECOAH2), EC 4.2.1.74
   (S)-3-Hydroxyhexanoyl-CoA <=> H2O + Trans-Hex-2-enoyl-CoA  (cytosol)
   Genes: WP_047241010.1 or WP_047241133.1 or WP_047241135.1

15. Acyl-CoA dehydrogenase (octanoyl-CoA) (ACOAD3f), EC 1.3.99.3
   Flavin adenine dinucleotide oxidized + Octanoyl-CoA (n-C8:0CoA) <=> Flavin adenine dinucleotide reduced + Trans-Oct-2-enoyl-CoA  (cytosol)

16. 3-hydroxyacyl-CoA dehydratase (3-hydroxyoctanoyl-CoA) (ECOAH3), EC 4.2.1.74
   (S)-3-Hydroxyoctanoyl-CoA <=> H2O + Trans-Oct-2-enoyl-CoA  (cytosol)
   Genes: WP_047241010.1 or WP_047241133.1 or WP_047241135.1

17. Acyl-CoA dehydrogenase (dodecanoyl-CoA) (ACOAD5f), EC 1.3.99.3
   Dodecanoyl-CoA (n-C12:0CoA) + Flavin adenine dinucleotide oxidized => Trans-Dodec-2-enoyl-CoA + Flavin adenine dinucleotide reduced  (cytosol)

18. 3-hydroxyacyl-CoA dehydratase (3-hydroxydodecanoyl-CoA) (ECOAH5), EC 4.2.1.74
   (S)-3-Hydroxydodecanoyl-CoA <=> Trans-Dodec-2-enoyl-CoA + H2O  (cytosol)
   Genes: WP_047241010.1 or WP_047241135.1

19. Acyl-CoA dehydrogenase (tetradecanoyl-CoA) (ACOAD6f), EC 1.3.99.3
   Flavin adenine dinucleotide oxidized + Tetradecanoyl-CoA (n-C14:0CoA) <=> Flavin adenine dinucleotide reduced + Trans-Tetradec-2-enoyl-CoA  (cytosol)

20. 3-cis-2-trans-enoyl-CoA isomerase (CTECOAI6), EC 5.3.3.8
   Tetradecenoyl-CoA (n-C14:1CoA) <=> Trans-Tetradec-2-enoyl-CoA  (cytosol)
   Genes: WP_047241135.1

21. 3-hydroxyacyl-CoA dehydratase (3-hydroxytetradecanoyl-CoA) (ECOAH6), EC 4.2.1.74
   (S)-3-Hydroxytetradecanoyl-CoA <=> H2O + Trans-Tetradec-2-enoyl-CoA  (cytosol)
   Genes: WP_047241010.1 or WP_047241133.1 or WP_047241135.1

22. 3-cis-2-trans-enoyl-CoA isomerase (CTECOAI7), EC 5.3.3.8
   Hexadecenoyl-CoA (n-C16:1CoA) <=> Trans-Hexadec-2-enoyl-CoA  (cytosol)
   Genes: WP_047241135.1

23. 3-hydroxyacyl-CoA dehydratase (3-hydroxyhexadecanoyl-CoA) (ECOAH7), EC 4.2.1.74
   (S)-3-Hydroxyhexadecanoyl-CoA <=> H2O + Trans-Hexadec-2-enoyl-CoA  (cytosol)
   Genes: WP_047241010.1 or WP_047241133.1 or WP_047241135.1

24. 3-cis-2-trans-enoyl-CoA isomerase (CTECOAI8), EC 5.3.3.8
   Octadecenoyl-CoA (n-C18:1CoA) <=> Trans-Octadec-2-enoyl-CoA  (cytosol)
   Genes: WP_047241135.1

25. 3-hydroxyacyl-CoA dehydratase (3-hydroxyoctadecanoyl-CoA) (ECOAH8), EC 4.2.1.134
   (S)-3-Hydroxyoctadecanoyl-CoA <=> H2O + Trans-Octadec-2-enoyl-CoA  (cytosol)
   Genes: WP_047241135.1

26. 3-hydroxyacyl-CoA dehydrogenase (3-oxooctadecanoyl-CoA), peroxisomal (HACD8), EC 1.1.1.35
   3-Oxooctadecanoyl-CoA + H+ + Nicotinamide adenine dinucleotide - reduced <=> (S)-3-Hydroxyoctadecanoyl-CoA + Nicotinamide adenine dinucleotide  (cytosol)
   Genes: WP_047241136.1

27. 3-hydroxyacyl-CoA dehydrogenase (3-oxohexanoyl-CoA) (HACD2), EC 1.1.1.35
   3-Oxohexanoyl-CoA + H+ + Nicotinamide adenine dinucleotide - reduced <=> (S)-3-Hydroxyhexanoyl-CoA + Nicotinamide adenine dinucleotide  (cytosol)
   Genes: WP_047241136.1

28. 3-hydroxyacyl-CoA dehydrogenase (3-oxohexanoyl-CoA) (HACD2i), EC 1.1.1.35
   (S)-3-Hydroxyhexanoyl-CoA + Nicotinamide adenine dinucleotide => 3-Oxohexanoyl-CoA + H+ + Nicotinamide adenine dinucleotide - reduced  (cytosol)
   Genes: WP_047241006.1

29. 3-hydroxyacyl-CoA dehydrogenase (3-oxooctanoyl-CoA) (HACD3), EC 1.1.1.35
   3-Oxooctanoyl-CoA + H+ + Nicotinamide adenine dinucleotide - reduced <=> (S)-3-Hydroxyoctanoyl-CoA + Nicotinamide adenine dinucleotide  (cytosol)
   Genes: WP_047241136.1

30. 3-hydroxyacyl-CoA dehydrogenase (3-oxooctanoyl-CoA) (HACD3i), EC 1.1.1.35
   (S)-3-Hydroxyoctanoyl-CoA + Nicotinamide adenine dinucleotide => 3-Oxooctanoyl-CoA + H+ + Nicotinamide adenine dinucleotide - reduced  (cytosol)
   Genes: WP_047241006.1

31. 3-hydroxyacyl-CoA dehydrogenase (3-oxododecanoyl-CoA) (HACD5), EC 1.1.1.35
   3-Oxododecanoyl-CoA + H+ + Nicotinamide adenine dinucleotide - reduced <=> (S)-3-Hydroxydodecanoyl-CoA + Nicotinamide adenine dinucleotide  (cytosol)
   Genes: WP_047241136.1

32. 3-hydroxyacyl-CoA dehydrogenase (3-oxododecanoyl-CoA) (HACD5i), EC 1.1.1.35
   (S)-3-Hydroxydodecanoyl-CoA + Nicotinamide adenine dinucleotide => 3-Oxododecanoyl-CoA + H+ + Nicotinamide adenine dinucleotide - reduced  (cytosol)
   Genes: WP_047241006.1

33. 3-hydroxyacyl-CoA dehydrogenase (3-oxotetradecanoyl-CoA) (HACD6), EC 1.1.1.35
   3-Oxotetradecanoyl-CoA + H+ + Nicotinamide adenine dinucleotide - reduced <=> (S)-3-Hydroxytetradecanoyl-CoA + Nicotinamide adenine dinucleotide  (cytosol)
   Genes: WP_047241136.1

34. 3-hydroxyacyl-CoA dehydrogenase (3-oxotetradecanoyl-CoA) (HACD6i), EC 1.1.1.35
   (S)-3-Hydroxytetradecanoyl-CoA + Nicotinamide adenine dinucleotide => 3-Oxotetradecanoyl-CoA + H+ + Nicotinamide adenine dinucleotide - reduced  (cytosol)
   Genes: WP_047241006.1

35. 3-hydroxyacyl-CoA dehydrogenase (3-oxohexadecanoyl-CoA) (HACD7), EC 1.1.1.35
   3-Oxohexadecanoyl-CoA + H+ + Nicotinamide adenine dinucleotide - reduced <=> (S)-3-Hydroxyhexadecanoyl-CoA + Nicotinamide adenine dinucleotide  (cytosol)
   Genes: WP_047241136.1

36. 3-hydroxyacyl-CoA dehydrogenase (3-oxohexadecanoyl-CoA) (HACD7i), EC 1.1.1.35
   (S)-3-Hydroxyhexadecanoyl-CoA + Nicotinamide adenine dinucleotide => 3-Oxohexadecanoyl-CoA + H+ + Nicotinamide adenine dinucleotide - reduced  (cytosol)
   Genes: WP_047241006.1